Propanoate degradation in Pseudoscardovia radai

Class: Organic acid metabolism. Proteins placed by automatic annotation (unreviewed entries).

Member: aconitate hydratase (EC 4.2.1.3); 2-methylisocitrate dehydratase (EC 4.2.1.99). Genes: PSRA_0144 (A0A261F2I7)
  citrate = D-threo-isocitrate [RHEA:10336]
  (2S,3R)-3-hydroxybutane-1,2,3-tricarboxylate = 2-methyl-cis-aconitate + H2O [RHEA:17941]
Member: 3-isopropylmalate dehydratase (EC 4.2.1.33). Genes: leuC (PSRA_0549, A0A261EZR8)
  (2R,3S)-3-isopropylmalate = (2S)-2-isopropylmalate [RHEA:32287]
